Lipid metabolism > lipid trafficking > endoplasmic reticulum-plasma membrane lipid transfer > endoplasmic reticulum-plasma membrane tethering protein (SYTa/b/c)
Coffea canephora, MapMan bin assignment (PLAZA 5.0)

Identifier: 5.8.1.2
Parent bin: Lipid metabolism > lipid trafficking > endoplasmic reticulum-plasma membrane lipid transfer

Genes assigned to this bin (4):
- Cc02_g11240
- Cc02_g16250
- Cc06_g03970
- Cc10_g01460
